Organism: Rhodinocichla rosea. Proteins placed by automatic annotation (unreviewed entries).

Other members. Genes: Uba3 (RHOROS_R14294, A0A7K8RLJ1), Nae1 (RHOROS_R13508, A0A7K8SAX9)

Pathway: protein neddylation (protein modification) in Rhodinocichla rosea.
